Pathway: Ubiquinone and other terpenoid-quinone biosynthesis - Moraxella bovoculi
KEGG pathway mbl00130
Organism: Moraxella bovoculi (Prokaryotes > Bacteria > other Gammaproteobacteria > Moraxella)
Genes are placed on KEGG's reference pathway by orthology. The organism may not use every step.
Class: Metabolism > Metabolism of cofactors and vitamins

[Ubiquinone biosynthesis, prokaryotes, chorismate (+ polyprenyl-PP) => ubiquinol (module M00117, partly present)]
Step 1: Chorismate <=> 4-Hydroxybenzoate. 4-Hydroxybenzoate + Pyruvate <=> Chorismate (R01302, EC 4.1.3.40). Catalysed by chorismate lyase: AAX09_01155.
Step 2: 4-Hydroxybenzoate + all-trans-Polyprenyl diphosphate => 4-Hydroxy-3-polyprenylbenzoate. all-trans-Polyprenyl diphosphate + 4-Hydroxybenzoate <=> 4-Hydroxy-3-polyprenylbenzoate + Diphosphate (R05000, EC 2.5.1.39). Catalysed by 4-hydroxybenzoate polyprenyltransferase: ubiA (AAX09_05320).
Step 3: 4-Hydroxy-3-polyprenylbenzoate => 2-Polyprenylphenol. Reaction R04985. No gene is listed for this step.
Step 4: 2-Polyprenylphenol => 2-Polyprenyl-6-hydroxyphenol. 2-Polyprenylphenol + NADPH + H+ + Oxygen <=> 2-Polyprenyl-6-hydroxyphenol + NADP+ + H2O (R08768, EC 1.14.13.240). Catalysed by 2-polyprenylphenol 6-hydroxylase: AAX09_03965.
Step 5: 2-Polyprenyl-6-hydroxyphenol => 2-Polyprenyl-6-methoxyphenol. 2-Polyprenyl-6-hydroxyphenol + S-Adenosyl-L-methionine <=> 2-Polyprenyl-6-methoxyphenol + S-Adenosyl-L-homocysteine (R08769, EC 2.1.1.222). Catalysed by 2-polyprenyl-6-hydroxyphenyl methylase / 3-demethylubiquinone-9 3-methyltransferase: AAX09_09600.
Step 6: 2-Polyprenyl-6-methoxyphenol => 2-Methoxy-6-all-trans-polyprenyl-1,4-benzoquinol. 2-Polyprenyl-6-methoxyphenol + Oxygen <=> 2-Methoxy-6-all-trans-polyprenyl-1,4-benzoquinol + H2O (R12658, EC 1.14.13.-). Catalysed by 2-octaprenyl-6-methoxyphenol hydroxylase: AAX09_02820.
Step 7: 2-Methoxy-6-all-trans-polyprenyl-1,4-benzoquinol => 5-Methoxy-2-methyl-3-(all-trans-polyprenyl)benzene-1,4-diol. S-Adenosyl-L-methionine + 2-Methoxy-6-all-trans-polyprenyl-1,4-benzoquinol <=> S-Adenosyl-L-homocysteine + 5-Methoxy-2-methyl-3-(all-trans-polyprenyl)benzene-1,4-diol (R09737, EC 2.1.1.201). Catalysed by demethylmenaquinone methyltransferase / 2-methoxy-6-polyprenyl-1,4-benzoquinol methylase: AAX09_06505.
Step 8: 5-Methoxy-2-methyl-3-(all-trans-polyprenyl)benzene-1,4-diol => 3-Demethylubiquinol. Reaction R12067. No gene is listed for this step.
Step 9: 3-Demethylubiquinol => Ubiquinol. S-Adenosyl-L-methionine + 3-Demethylubiquinol <=> S-Adenosyl-L-homocysteine + Ubiquinol (R12657, EC 2.1.1.64). Catalysed by 2-polyprenyl-6-hydroxyphenyl methylase / 3-demethylubiquinone-9 3-methyltransferase: AAX09_09600.

[Further reactions]
  Demethylmenaquinol => Menaquinol. Demethylmenaquinol + S-Adenosyl-L-methionine <=> Menaquinol + S-Adenosyl-L-homocysteine (R09736, EC 2.1.1.163). Catalysed by demethylmenaquinone methyltransferase / 2-methoxy-6-polyprenyl-1,4-benzoquinol methylase: AAX09_06505.
  Phylloquinone => Phylloquinol. Phylloquinone + NADH + H+ <=> Phylloquinol + NAD+ (R03816, EC 1.6.5.2). Catalysed by NAD(P)H dehydrogenase (quinone): AAX09_07980.
  Menaquinone => Menaquinol. Menaquinone + H+ + NADH <=> Menaquinol + NAD+ (R02964, EC 1.6.5.2). Catalysed by NAD(P)H dehydrogenase (quinone): AAX09_07980.
  3-(4-Hydroxyphenyl)pyruvate => Homogentisate. 3-(4-Hydroxyphenyl)pyruvate + Oxygen <=> Homogentisate + CO2 (R02521, EC 1.13.11.27). Catalysed by 4-hydroxyphenylpyruvate dioxygenase: AAX09_09335.
  2-Polyprenyl-6-methoxyphenol + Oxygen <=> 2-Polyprenyl-6-methoxy-1,4-benzoquinone + H2O (R08773, EC 1.14.13.-). Catalysed by 2-octaprenyl-6-methoxyphenol hydroxylase: AAX09_02820.
  2-Polyprenyl-6-methoxy-1,4-benzoquinone + S-Adenosyl-L-methionine <=> 2-Polyprenyl-3-methyl-6-methoxy-1,4-benzoquinone + S-Adenosyl-L-homocysteine (R08774). Catalysed by demethylmenaquinone methyltransferase / 2-methoxy-6-polyprenyl-1,4-benzoquinol methylase: AAX09_06505.
